Pathway: Peroxisome - Flavobacterium flavipigmentatum
KEGG pathway ffv04146
Organism: Flavobacterium flavipigmentatum (Prokaryotes > Bacteria > Bacteroidota > Flavobacterium)
Projected from a reference pathway through KEGG orthologs, so not all of it need apply to this organism.
Class: Cellular Processes > Transport and catabolism

Peroxisomes are essential organelles that play a key role in redox signalling and lipid homeostasis. They contribute to many crucial metabolic processes such as fatty acid oxidation, biosynthesis of ether lipids and free radical detoxification. The biogenesis of peroxisomes starts with the early peroxins PEX3, PEX16 and PEX19 and proceeds via several steps. The import of membrane proteins into peroxisomes needs PEX19 for recognition, targeting and insertion via docking at PEX3. Matrix proteins in the cytosol are recognized by peroxisomal targeting signals (PTS) and transported to the docking complex at the peroxisomal membrane. Peroxisomes' deficiencies lead to severe and often fatal inherited peroxisomal disorders (PD). PDs are usually classified in two groups. The first group is disorders of peroxisome biogenesis which include Zellweger syndrome, and the second group is single peroxisomal enzyme deficiencies.

[Genes]
* LNP22_14985: acyl-CoA dehydrogenase family protein [K00232; EC 1.3.3.6]
* LNP22_17065: long-chain fatty acid--CoA ligase [K01897; EC 6.2.1.3]
* LNP22_06785: mevalonate kinase [K00869; EC 2.7.1.36]
* LNP22_10255: NADP-dependent isocitrate dehydrogenase [K00031; EC 1.1.1.42]
* LNP22_10365: hydroxymethylglutaryl-CoA lyase [K01640; EC 4.1.3.4]
* LNP22_00845: catalase [K03781; EC 1.11.1.6]
* LNP22_17200: superoxide dismutase family protein [K04565; EC 1.15.1.1]
* LNP22_05750: superoxide dismutase [K04564; EC 1.15.1.1]
